A KEGG organism pathway
Organism: Herbiconiux salviae (Prokaryotes > Bacteria > Actinomycetota > Herbiconiux)
Projected from a reference pathway through KEGG orthologs, so not all of it need apply to this organism.

## Genes
HL652_01545: UvrD-helicase domain-containing protein [K03657; EC 5.6.2.4]
HL652_09935: ATP-dependent helicase [K03657; EC 5.6.2.4]
HL652_09950: ATP-dependent helicase [K03657; EC 5.6.2.4]
HL652_10250: exodeoxyribonuclease VII large subunit [K03601; EC 3.1.11.6]
HL652_10255: exodeoxyribonuclease VII small subunit [K03602; EC 3.1.11.6]
HL652_04520: single-stranded DNA-binding protein [K03111]
HL652_18765: single-stranded DNA-binding protein [K03111]
dnaE (HL652_06970): DNA polymerase III subunit alpha [K02337; EC 2.7.7.7]
dnaN (HL652_18865): DNA polymerase III subunit beta [K02338; EC 2.7.7.7]
HL652_13965: DNA polymerase III subunit gamma and tau [K02343; EC 2.7.7.7]
HL652_04790: DNA polymerase III subunit delta [K02340; EC 2.7.7.7]
HL652_13365: DNA polymerase III subunit delta' [K02341; EC 2.7.7.7]
HL652_07745: 3'-5' exonuclease [K02342; EC 2.7.7.7]
HL652_12055: 3'-5' exonuclease [K02342; EC 2.7.7.7]
ligA (HL652_04070): NAD-dependent DNA ligase LigA [K01972; EC 6.5.1.2]
HL652_07125: DNA adenine methylase [K06223; EC 2.1.1.72]

Name of this pathway: Mismatch repair - Herbiconiux salviae
KEGG pathway hea03430
Class: Genetic Information Processing > Replication and repair

DNA mismatch repair (MMR) is a highly conserved biological pathway that plays a key role in maintaining genomic stability. MMR corrects DNA mismatches generated during DNA replication, thereby preventing mutations from becoming permanent in dividing cells. MMR also suppresses homologous recombination and was recently shown to play a role in DNA damage signaling. Defects in MMR are associated with genome-wide instability, predisposition to certain types of cancer including HNPCC, resistance to certain chemotherapeutic agents, and abnormalities in meiosis and sterility in mammalian systems. The Escherichia coli MMR pathway has been extensively studied and is well characterized. In E. coli, the mismatch-activated MutS-MutL-ATP complex licenses MutH to incise the nearest unmethylated GATC sequence. UvrD and an exonuclease generate a gap. This gap is filled by pol III and DNA ligase. The GATC sites are then methylated by Dam. Several human MMR proteins have been identified based on their homology to E. coli MMR proteins. These include human homologs of MutS and MutL. Although E. coli MutS and MutL proteins are homodimers, human MutS and MutL homologs are heterodimers. The role of hemimethylated dGATC sites as a signal for strand discrimination is not conserved from E. coli to human. Human MMR is presumed to be nick-directed in vivo, and is thought to discriminate daughter and template strands using a strand-specific nick.
